Ubiquinone biosynthesis in Kosakonia quasisacchari

Class: Cofactor biosynthesis. Proteins placed by automatic annotation (unreviewed entries).

Member: chorismate lyase (EC 4.1.3.40). Genes: ubiC (E0L21_04025, A0A4R0HSB4)
  chorismate = 4-hydroxybenzoate + pyruvate [RHEA:16505]
Member: 4-hydroxybenzoate polyprenyltransferase (EC 2.5.1.39). Genes: ubiA (E0L21_04030, A0A4R0HTT0)
  all-trans-octaprenyl diphosphate + 4-hydroxybenzoate = 4-hydroxy-3-(all-trans-octaprenyl)benzoate + diphosphate [RHEA:27782]
Member: 2-methoxy-6-polyprenyl-1,4-benzoquinol methylase (EC 2.1.1.201); demethylmenaquinone methyltransferase (EC 2.1.1.163). Genes: ubiE (E0L21_20030, A0A4R0GS74)
  a 2-methoxy-6-(all-trans-polyprenyl)benzene-1,4-diol + S-adenosyl-L-methionine = a 5-methoxy-2-methyl-3-(all-trans-polyprenyl)benzene-1,4-diol + S-adenosyl-L-homocysteine + H(+) [RHEA:28286]
  a 2-demethylmenaquinol + S-adenosyl-L-methionine = a menaquinol + S-adenosyl-L-homocysteine + H(+) [RHEA:42640]
Member: 4-hydroxy-3-polyprenylbenzoate decarboxylase (EC 4.1.1.98). Genes: ubiD (E0L21_19990, A0A4R0GSM4)
  a 4-hydroxy-3-(all-trans-polyprenyl)benzoate + H(+) = a 2-(all-trans-polyprenyl)phenol + CO2 [RHEA:41680]
Member: 3-demethylubiquinol 3-O-methyltransferase (EC 2.1.1.64); 2-polyprenyl-6-hydroxyphenol methylase (EC 2.1.1.222). Genes: ubiG (E0L21_03765, A0A4V2M140)
  a 3-demethylubiquinol + S-adenosyl-L-methionine = a ubiquinol + S-adenosyl-L-homocysteine + H(+) [RHEA:44380]
  a 3-(all-trans-polyprenyl)benzene-1,2-diol + S-adenosyl-L-methionine = a 2-methoxy-6-(all-trans-polyprenyl)phenol + S-adenosyl-L-homocysteine + H(+) [RHEA:31411]
Other members. Genes: ubiB (E0L21_20020, A0A4R0GUN9), ubiJ (E0L21_20025, A0A4R0GVI4), ubiU (E0L21_06215, A0A4R0HPA2), E0L21_08610 (A0A4R0HPB8), ubiK (E0L21_05810, A0A4R0HR34), E0L21_08605 (A0A4R0HRI2), ubiT (E0L21_06210, A0A4R0HSZ2), E0L21_01360 (A0A4R0HT65), ubiV (E0L21_06220, A0A4V2M0U6)
